Organism: Propionibacterium freudenreichii sub freudenreichii 20271T, genome GCF_000940845.1 (Actinomycetota); 11 of 14 orthologous groups of one pathway present.

- GlnS, Glutamyl-tRNA synthetase (COG0008; EC 6.1.1.17): RM25_RS02595 (WP_080774460.1, 487 aa), RM25_RS04910 (WP_013161090.1, 570 aa), RM25_RS06370 (WP_044636201.1, 319 aa)
  tRNA(Glu) + L-glutamate + ATP = L-glutamyl-tRNA(Glu) + AMP + diphosphate
- HemA, Glutamyl-tRNA reductase (COG0373; EC 1.2.1.70): RM25_RS08900 (WP_044636338.1, 417 aa)
  (S)-4-amino-5-oxopentanoate + tRNA(Glu) + NADP(+) = L-glutamyl-tRNA(Glu) + NADPH + H(+)
- HemL, Glutamate-1-semialdehyde aminotransferase (COG0001; EC 5.4.3.8): RM25_RS08855 (WP_044636331.1, 441 aa), RM25_RS09040 (WP_013161771.1, 455 aa)
  (S)-4-amino-5-oxopentanoate = 5-aminolevulinate
- HemB, Delta-aminolevulinic acid dehydratase (porphobilinogen synthase) (COG0113; EC 4.2.1.24): RM25_RS08870 (WP_044636333.1, 332 aa)
  2 5-aminolevulinate = porphobilinogen + 2 H2O + H(+)
- HemC, Porphobilinogen deaminase (COG0181; EC 2.5.1.61): RM25_RS08895 (WP_044636337.1, 310 aa)
  4 porphobilinogen + H2O = hydroxymethylbilane + 4 NH4(+)
- HemD, Uroporphyrinogen-III synthase (COG1587; EC 4.2.1.75): RM25_RS09440 (WP_013161845.1, 538 aa)
  hydroxymethylbilane = uroporphyrinogen III + H2O
- HemE, Uroporphyrinogen-III decarboxylase (COG0407; EC 4.1.1.37): RM25_RS13270 (WP_257009061.1, 356 aa)
  uroporphyrinogen III + 4 H(+) = coproporphyrinogen III + 4 CO2
- HemN, Coproporphyrinogen III oxidase, SAM-dependent (COG0635; EC 1.3.98.3): RM25_RS04080 (WP_230692618.1, 371 aa)
  coproporphyrinogen III + 2 S-adenosyl-L-methionine = protoporphyrinogen IX + 2 5'-deoxyadenosine + 2 L-methionine + 2 CO2
- HemY, Protoporphyrinogen IX oxidase (COG1232; EC 1.3.3.4): RM25_RS08880 (WP_044636335.1, 527 aa)
  protoporphyrinogen IX + 3 O2 = protoporphyrin IX + 3 H2O2
- HemH, Protoheme ferro-lyase (ferrochelatase) (COG0276; EC 4.99.1.1): RM25_RS08875 (WP_044636334.1, 352 aa)
- CysG2, Siroheme synthase (precorrin-2 oxidase/ferrochelatase domain) (COG1648; EC 1.3.1.76): RM25_RS03605 (WP_080774470.1, 413 aa)
  precorrin-2 + NAD(+) = sirohydrochlorin + NADH + 2 H(+)
Not found in this genome: HemF (COG0408), FldA (COG0716), HemJ (COG1981)

Pathway or system: Heme biosynthesis.
